DNA replication in Pneumocystis wakefieldiae

Class: Genetic information processing. Proteins placed by automatic annotation (unreviewed entries).

Member: ribonucleoside-diphosphate reductase (EC 1.17.4.1). Genes: MERGE_001847 (A0A899FVZ8)
  a 2'-deoxyribonucleoside 5'-diphosphate + [thioredoxin]-disulfide + H2O = a ribonucleoside 5'-diphosphate + [thioredoxin]-dithiol [RHEA:23252]
